Lipoprotein biosynthesis (N-acyl transfer) in Vreelandella arcis

Class: Protein modification. Proteins placed by automatic annotation (unreviewed entries).

Member: apolipoprotein N-acyltransferase (EC 2.3.1.269). Genes: lnt (SAMN04487951_111103, A0A1H0G611)
  N-terminal S-1,2-diacyl-sn-glyceryl-L-cysteinyl-[lipoprotein] + a glycerophospholipid = N-acyl-S-1,2-diacyl-sn-glyceryl-L-cysteinyl-[lipoprotein] + a 2-acyl-sn-glycero-3-phospholipid + H(+) [RHEA:48228]
